L-lysine biosynthesis via DAP pathway in Halogeometricum pallidum JCM 14848

Class: Amino-acid biosynthesis. Proteins placed by automatic annotation (unreviewed entries).

Sub-pathway: (S)-tetrahydrodipicolinate from L-aspartate
Step 1 of 4: aspartate kinase (EC 2.7.2.4). Genes: C474_10164 (M0D6T0)
  L-aspartate + ATP = 4-phospho-L-aspartate + ADP [RHEA:23776]
Step 3 of 4: 4-hydroxy-tetrahydrodipicolinate synthase (EC 4.3.3.7). Genes: dapA (C474_18660, M0CU01)
  L-aspartate 4-semialdehyde + pyruvate = (2S,4S)-4-hydroxy-2,3,4,5-tetrahydrodipicolinate + H2O + H(+) [RHEA:34171]
Step 4 of 4: 4-hydroxy-tetrahydrodipicolinate reductase (EC 1.17.1.8). Genes: dapB (C474_18665, M0CW74)
  (S)-2,3,4,5-tetrahydrodipicolinate + NAD(+) + H2O = (2S,4S)-4-hydroxy-2,3,4,5-tetrahydrodipicolinate + NADH + H(+) [RHEA:35323]
  (S)-2,3,4,5-tetrahydrodipicolinate + NADP(+) + H2O = (2S,4S)-4-hydroxy-2,3,4,5-tetrahydrodipicolinate + NADPH + H(+) [RHEA:35331]

Sub-pathway: DL-2,6-diaminopimelate from LL-2,6-diaminopimelate
Step 1 of 1: diaminopimelate epimerase (EC 5.1.1.7). Genes: dapF (C474_18680, M0CTW8)
  (2S,6S)-2,6-diaminopimelate = meso-2,6-diaminopimelate [RHEA:15393]

Sub-pathway: L-lysine from DL-2,6-diaminopimelate
Step 1 of 1: diaminopimelate decarboxylase (EC 4.1.1.20). Genes: lysA (C474_18675, M0CXR8)
  meso-2,6-diaminopimelate + H(+) = L-lysine + CO2 [RHEA:15101]
